Pathway: Tyrosine metabolism - Pyrococcus yayanosii
KEGG pathway pya00350
Organism: Pyrococcus yayanosii (Prokaryotes > Archaea > Methanobacteriota > Pyrococcus)
Genes are placed on KEGG's reference pathway by orthology. The organism may not use every step.
Class: Metabolism > Amino acid metabolism

[Reactions]
  L-Tyrosine <=> 3-(4-Hydroxyphenyl)pyruvate. L-Tyrosine + 2-Oxoglutarate <=> 3-(4-Hydroxyphenyl)pyruvate + L-Glutamate (R00734, EC 2.6.1.1, 2.6.1.9). Catalysed by aspartate aminotransferase: PYCH_02880; histidinol-phosphate aminotransferase: PYCH_08080.
  L-Tyrosine => Tyramine. L-Tyrosine <=> Tyramine + CO2 (R00736, EC 4.1.1.25). Catalysed by tyrosine decarboxylase / aspartate 1-decarboxylase: PYCH_06120.
